Valine, leucine, and isoleucine metabolism in Lactobacillus xiangfangensis LMG 26013
Subsystem of EMBL GEMs Lactobacillus xiangfangensis LMG 26013, a genome-scale metabolic model of Lactobacillus xiangfangensis LMG 26013. It holds 7 reactions and 2 genes.
The model file names no subsystems; reactions are grouped by the subsystem or pathway that their identifiers have in BiGG, VMH, KEGG or MetaCyc, so a group may be only a fragment of its pathway.

reaction | equation | compartment | EC | gene rule | PMID
ACHBS: 2-aceto-2-hydroxybutanoate synthase | 2-Oxobutanoate + H+ + Pyruvate → (S)-2-Aceto-2-hydroxybutanoate + CO2 | cytosol | 2.2.1.6 | WP_057706113.1 | -
KARA2: Ketol-acid reductoisomerase (2-Acetolactate) | (S)-2-Aceto-2-hydroxybutanoate + H+ + NADPH ⇌ (R)-2,3-Dihydroxy-3-methylpentanoate + NADP+ | cytosol | 1.1.1.86 | - | -
DHAD2: Dihydroxy-acid dehydratase (2,3-dihydroxy-3-methylpentanoate) | (R)-2,3-Dihydroxy-3-methylpentanoate → (S)-3-Methyl-2-oxopentanoate + H2O | cytosol | 4.2.1.9 | - | -
ILETA: Isoleucine transaminase | 2-Oxoglutarate + L-Isoleucine ⇌ (S)-3-Methyl-2-oxopentanoate + L-Glutamate | cytosol | 2.6.1.42 | WP_057707761.1 | -
LEUTA: Leucine transaminase | 2-Oxoglutarate + L-Leucine ⇌ 4-Methyl-2-oxopentanoate + L-Glutamate | cytosol | 2.6.1.67 | WP_057707761.1 | -
VALTA: Valine transaminase | 2-Oxoglutarate + L-Valine ⇌ 3-Methyl-2-oxobutanoate + L-Glutamate | cytosol | 2.6.1.6 | WP_057707761.1 | -
ACLS: Acetolactate synthase | H+ + 2 Pyruvate → (S)-2-Acetolactate + CO2 | cytosol | 2.2.1.6 | WP_057706113.1 | -